Glycolysis in Deefgea piscis D17

Genome GCF_013284055.1 (Betaproteobacteria); 10 of 18 orthologous groups present.

- Pgi, Glucose-6-phosphate isomerase (COG0166; EC 5.3.1.9): HQN60_RS02695 (WP_173532234.1, 548 aa)
  alpha-D-glucose 6-phosphate = beta-D-fructose 6-phosphate
- OxdD, Oxalate decarboxylase/archaeal phosphoglucose isomerase (COG2140; EC 5.3.1.9): HQN60_RS14665 (WP_173534364.1, 157 aa)
  alpha-D-glucose 6-phosphate = beta-D-fructose 6-phosphate
- RbsK, 6-phosphofructokinase, ribokinase family (COG0524; EC 2.7.1.11): HQN60_RS05220 (WP_173532666.1, 318 aa), HQN60_RS09085 (WP_173533345.1, 302 aa), HQN60_RS10145 (WP_173533529.1, 301 aa), HQN60_RS15070 (WP_173534439.1, 315 aa)
  beta-D-fructose 6-phosphate + ATP = beta-D-fructose 1,6-bisphosphate + ADP + H(+)
- Fba, Fructose bisphosphate aldolase, class II (COG0191; EC 4.1.2.13): HQN60_RS10875 (WP_173533664.1, 344 aa)
  beta-D-fructose 1,6-bisphosphate = D-glyceraldehyde 3-phosphate + dihydroxyacetone phosphate
- TpiA, Triosephosphate isomerase (COG0149; EC 5.3.1.1): HQN60_RS11400 (WP_173533760.1, 236 aa), HQN60_RS11925 (WP_173533853.1, 272 aa)
  D-glyceraldehyde 3-phosphate = dihydroxyacetone phosphate
- GapA, Glyceraldehyde-3-phosphate dehydrogenase (COG0057; EC 1.2.1.12): HQN60_RS02665 (WP_173532228.1, 334 aa), HQN60_RS15315 (WP_173534480.1, 335 aa)
  D-glyceraldehyde 3-phosphate + phosphate + NAD(+) = (2R)-3-phospho-glyceroyl phosphate + NADH + H(+)
- Pgk, 3-phosphoglycerate kinase (COG0126; EC 2.7.2.3): HQN60_RS11045 (WP_173533697.1, 410 aa)
  (2R)-3-phosphoglycerate + ATP = (2R)-3-phospho-glyceroyl phosphate + ADP
- GpmI, Phosphoglycerate mutase, BPG-independent (COG0696; EC 5.4.2.12): HQN60_RS08580 (WP_173533256.1, 510 aa)
  (2R)-2-phosphoglycerate = (2R)-3-phosphoglycerate
- Eno, Enolase (COG0148; EC 4.2.1.11): HQN60_RS13780 (WP_173534199.1, 431 aa)
  (2R)-2-phosphoglycerate = phosphoenolpyruvate + H2O
- PykF, Pyruvate kinase (COG0469; EC 2.7.1.40): HQN60_RS02185 (WP_173532152.1, 478 aa), HQN60_RS11010 (WP_173533690.1, 479 aa)
  pyruvate + ATP = phosphoenolpyruvate + ADP + H(+)
Not found in this genome: Glk (COG0837), Hxk (COG5026), PfkA (COG0205), Pfk2 (COG4809), Fba1 (COG3588), FbaB (COG1830), GpmA (COG0588), ApgM (COG3635)
